# Protein biosynthesis > ribosome biogenesis > large ribosomal subunit (LSU) > LSU proteome > component RPL36a

Organism: Sequoiadendron giganteum
Source: MapMan bin assignment (PLAZA 5.0)

Genes assigned to this bin (2):
- SEGI_24907
- SEGI_40591

Identifier: 17.1.2.1.38
Parent bin: Protein biosynthesis > ribosome biogenesis > large ribosomal subunit (LSU) > LSU proteome
